Organism: Brachypodium distachyon
Source: MapMan bin assignment (PLAZA 5.0)

Genes assigned to this bin (3):
- LOC100825731 (probable tRNA (guanine(26)-N(2))-dimethyltransferase 1)
- LOC100832805 (probable tRNA (guanine(26)-N(2))-dimethyltransferase 1)
- LOC100843496 (probable tRNA (guanine(26)-N(2))-dimethyltransferase 1)

MapMan bin: RNA processing > RNA modification > tRNA methylation > tRNA guanosine-methyltransferase (TRM1)
Identifier: 16.5.7.6
Parent bin: RNA processing > RNA modification > tRNA methylation
